Pathway: Glycolysis / Gluconeogenesis - Trichoderma atroviride
KEGG pathway tatv00010
Organism: Trichoderma atroviride (Eukaryotes > Fungi > Ascomycetes > Sordariomycetes)
The steps and any description are KEGG's general ones. This genome's genes are matched to them by orthology.
Class: Metabolism > Carbohydrate metabolism

Glycolysis (Embden-Meyerhof pathway), glucose => pyruvate (module M00001, complete in this genome)
Step 1: alpha-D-Glucose => alpha-D-Glucose 6-phosphate. ATP + alpha-D-Glucose <=> ADP + alpha-D-Glucose 6-phosphate (R01786, EC 2.7.1.1). Catalysed by hexokinase: TrAtP1_008775 (25778004), TrAtP1_012482 (25779136), TrAtP1_000777 (25781055).
Step 2: alpha-D-Glucose 6-phosphate <=> D-Fructose 6-phosphate (R13199, EC 5.3.1.9). Catalysed by glucose-6-phosphate isomerase: TrAtP1_013201 (25784370).
Step 3: D-Fructose 6-phosphate => D-Fructose 1,6-bisphosphate. ATP + D-Fructose 6-phosphate <=> ADP + D-Fructose 1,6-bisphosphate (R00756, EC 2.7.1.11). Catalysed by 6-phosphofructokinase 1: TrAtP1_012822 (25775602).
Step 4: D-Fructose 1,6-bisphosphate <=> Glycerone phosphate + D-Glyceraldehyde 3-phosphate (R01068, EC 4.1.2.13). Catalysed by fructose-bisphosphate aldolase, class II: TrAtP1_002971 (25781454), TrAtP1_008837 (25784017).
Step 5: Glycerone phosphate <=> D-Glyceraldehyde 3-phosphate. D-Glyceraldehyde 3-phosphate <=> Glycerone phosphate (R01015, EC 5.3.1.1). Catalysed by triosephosphate isomerase (TIM): TrAtP1_004836 (25775124), TrAtP1_003044 (25777920).
Step 6: D-Glyceraldehyde 3-phosphate <=> 3-Phospho-D-glyceroyl phosphate. D-Glyceraldehyde 3-phosphate + Orthophosphate + NAD+ <=> 3-Phospho-D-glyceroyl phosphate + NADH + H+ (R01061, EC 1.2.1.12). Catalysed by glyceraldehyde 3-phosphate dehydrogenase (phosphorylating): TrAtP1_000413 (25780881).
Step 7: 3-Phospho-D-glyceroyl phosphate <=> 3-Phospho-D-glycerate. ATP + 3-Phospho-D-glycerate <=> ADP + 3-Phospho-D-glyceroyl phosphate (R01512, EC 2.7.2.3). Catalysed by phosphoglycerate kinase: TrAtP1_003155 (25775838).
Step 8: 3-Phospho-D-glycerate <=> 2-Phospho-D-glycerate. 2-Phospho-D-glycerate <=> 3-Phospho-D-glycerate (R01518, EC 5.4.2.12). Catalysed by 2,3-bisphosphoglycerate-independent phosphoglycerate mutase: TrAtP1_008387 (25781659).
Step 9: 2-Phospho-D-glycerate <=> Phosphoenolpyruvate. 2-Phospho-D-glycerate <=> Phosphoenolpyruvate + H2O (R00658, EC 4.2.1.11). Catalysed by enolase 1/2/3: TrAtP1_002624 (25780341), TrAtP1_007983 (25780767).
Step 10: Phosphoenolpyruvate => Pyruvate. ATP + Pyruvate <=> ADP + Phosphoenolpyruvate (R00200, EC 2.7.1.40). Catalysed by pyruvate kinase: TrAtP1_006115 (25776534).

Gluconeogenesis, oxaloacetate => fructose-6P (module M00003, complete in this genome)
Step 1: Oxaloacetate => Phosphoenolpyruvate. ATP + Oxaloacetate <=> ADP + Phosphoenolpyruvate + CO2 (R00341, EC 4.1.1.49). Catalysed by phosphoenolpyruvate carboxykinase (ATP): TrAtP1_008564 (25775208).
Step 2: Phosphoenolpyruvate <=> 2-Phospho-D-glycerate. Reaction R00658 (TrAtP1_002624, TrAtP1_007983), as in step 9 of module M00001.
Step 3: 2-Phospho-D-glycerate <=> 3-Phospho-D-glycerate. Reaction R01518 (TrAtP1_008387), as in step 8 of module M00001.
Step 4: 3-Phospho-D-glycerate <=> 3-Phospho-D-glyceroyl phosphate. Reaction R01512 (TrAtP1_003155), as in step 7 of module M00001.
Step 5: 3-Phospho-D-glyceroyl phosphate <=> D-Glyceraldehyde 3-phosphate. Reaction R01061 (TrAtP1_000413), as in step 6 of module M00001.
Step 6: D-Glyceraldehyde 3-phosphate <=> Glycerone phosphate. Reaction R01015 (TrAtP1_004836, TrAtP1_003044), as in step 5 of module M00001.
Step 7: Glycerone phosphate + D-Glyceraldehyde 3-phosphate <=> D-Fructose 1,6-bisphosphate. Reaction R01068 (TrAtP1_002971, TrAtP1_008837), as in step 4 of module M00001.
Step 8: D-Fructose 1,6-bisphosphate => D-Fructose 6-phosphate. D-Fructose 1,6-bisphosphate + H2O <=> D-Fructose 6-phosphate + Orthophosphate (R00762, EC 3.1.3.11). Catalysed by fructose-1,6-bisphosphatase I: TrAtP1_000994 (25776293).

Pyruvate oxidation, pyruvate => acetyl-CoA (module M00307, complete in this genome)
Step 1: Pyruvate + Thiamin diphosphate => 2-(alpha-Hydroxyethyl)thiamine diphosphate. Pyruvate + Thiamin diphosphate <=> 2-(alpha-Hydroxyethyl)thiamine diphosphate + CO2 (R00014, EC 1.2.4.1, 4.1.1.1). Catalysed by pyruvate dehydrogenase E1 component subunit alpha: TrAtP1_012316 (25781153); pyruvate dehydrogenase E1 component subunit beta: TrAtP1_002224 (25781809); pyruvate decarboxylase: TrAtP1_008074 (25776039), TrAtP1_010559 (25776282), TrAtP1_010670 (25777296), TrAtP1_002177 (25783950).
Step 2: 2-(alpha-Hydroxyethyl)thiamine diphosphate + Enzyme N6-(lipoyl)lysine <=> [Dihydrolipoyllysine-residue acetyltransferase] S-acetyldihydrolipoyllysine + Thiamin diphosphate (R03270, EC 1.2.4.1). Catalysed by pyruvate dehydrogenase E1 component subunit alpha: TrAtP1_012316; pyruvate dehydrogenase E1 component subunit beta: TrAtP1_002224.
Step 3: [Dihydrolipoyllysine-residue acetyltransferase] S-acetyldihydrolipoyllysine <=> Acetyl-CoA + Enzyme N6-(dihydrolipoyl)lysine. Acetyl-CoA + Enzyme N6-(dihydrolipoyl)lysine <=> CoA + [Dihydrolipoyllysine-residue acetyltransferase] S-acetyldihydrolipoyllysine (R02569, EC 2.3.1.12). Catalysed by pyruvate dehydrogenase E2 component (dihydrolipoyllysine-residue acetyltransferase): TrAtP1_000405 (25778361).
- Alternative to steps 1-3: Pyruvate => Acetyl-CoA. Pyruvate + CoA + NAD+ <=> Acetyl-CoA + CO2 + NADH + H+ (R00209, EC 1.2.1.104). Catalysed by pyruvate dehydrogenase E1 component subunit alpha: TrAtP1_012316; pyruvate dehydrogenase E1 component subunit beta: TrAtP1_002224; dihydrolipoyl dehydrogenase: TrAtP1_008063 (25781609); pyruvate dehydrogenase E2 component (dihydrolipoyllysine-residue acetyltransferase): TrAtP1_000405.
Step 4: Enzyme N6-(dihydrolipoyl)lysine <=> Enzyme N6-(lipoyl)lysine. Enzyme N6-(dihydrolipoyl)lysine + NAD+ <=> Enzyme N6-(lipoyl)lysine + NADH + H+ (R07618, EC 1.8.1.4). Catalysed by dihydrolipoyl dehydrogenase: TrAtP1_008063.

Further reactions
- alpha-D-Glucose <=> beta-D-Glucose (R01602, EC 5.1.3.3). Catalysed by aldose 1-epimerase: TrAtP1_008379 (25775202), TrAtP1_005724 (25776231).
- beta-D-Glucose => beta-D-Glucose 6-phosphate. ATP + beta-D-Glucose <=> ADP + beta-D-Glucose 6-phosphate (R01600, EC 2.7.1.1). Catalysed by hexokinase: TrAtP1_008775, TrAtP1_012482, TrAtP1_000777.
- alpha-D-Glucose 6-phosphate <=> beta-D-Glucose 6-phosphate (R02739, EC 5.1.3.15, 5.3.1.9). Catalysed by glucose-6-phosphate 1-epimerase: TrAtP1_006054 (25782322); glucose-6-phosphate isomerase: TrAtP1_013201.
- alpha-D-Glucose 6-phosphate <=> beta-D-Fructose 6-phosphate (R02740, EC 5.3.1.9). Catalysed by glucose-6-phosphate isomerase: TrAtP1_013201.
- Acetate => Acetyl-CoA. ATP + Acetate + CoA <=> AMP + Diphosphate + Acetyl-CoA (R00235, EC 6.2.1.1). Catalysed by acetyl-CoA synthetase: TrAtP1_000352 (25775740).
- 2-(alpha-Hydroxyethyl)thiamine diphosphate => Acetaldehyde. Acetaldehyde + Thiamin diphosphate <=> 2-(alpha-Hydroxyethyl)thiamine diphosphate (R00755, EC 4.1.1.1). Catalysed by pyruvate decarboxylase: TrAtP1_008074, TrAtP1_010559, TrAtP1_010670, TrAtP1_002177.
- Acetaldehyde <=> Acetate. Acetaldehyde + NAD+ + H2O <=> Acetate + NADH + H+ (R00710, EC 1.2.1.3). Catalysed by aldehyde dehydrogenase (NAD+): TrAtP1_012050 (25775016), TrAtP1_010527 (25776280), TrAtP1_005700 (25778841), TrAtP1_004868 (25780453), TrAtP1_000002 (25780951), TrAtP1_005221 (25786584).
- Ethanol <=> Acetaldehyde. Ethanol + NADP+ <=> Acetaldehyde + NADPH + H+ (R00746, EC 1.1.1.2). Catalysed by alcohol dehydrogenase (NADP+): TrAtP1_004949 (25775911), TrAtP1_000007 (25780017), TrAtP1_004999 (25782583), TrAtP1_005271 (25784514).
- Ethanol <=> Acetaldehyde. Ethanol + NAD+ <=> Acetaldehyde + NADH + H+ (R00754, EC 1.1.1.1). Catalysed by S-(hydroxymethyl)glutathione dehydrogenase / alcohol dehydrogenase: TrAtP1_003290 (25781498); alcohol dehydrogenase, propanol-preferring: TrAtP1_003068 (25781471), TrAtP1_003731 (25781579), TrAtP1_005067 (25785342), TrAtP1_012074 (25785557).
- D-Glucose 1-phosphate <=> alpha-D-Glucose 6-phosphate (R00959, EC 5.4.2.2). Catalysed by phosphoglucomutase: TrAtP1_004435 (25775444).

Modules complete in this genome
- Glycolysis, core module involving three-carbon compounds (M00002)
- Gluconeogenesis, oxaloacetate => fructose-6P (M00003)
- Glycolysis (Embden-Meyerhof pathway), glucose => pyruvate (M00001)
- Pyruvate oxidation, pyruvate => acetyl-CoA (M00307)
